Chondroitin sulfate biosynthesis in Moina brachiata

Class: Glycan metabolism. Proteins placed by automatic annotation (unreviewed entries).

Member: protein xylosyltransferase (EC 2.4.2.26). Genes: EOG090X01AN (A0A4Y7NKQ8)
  L-seryl-[protein] + UDP-alpha-D-xylose = 3-O-(beta-D-xylosyl)-L-seryl-[protein] + UDP + H(+) [RHEA:50192]
